L-phenylalanine biosynthesis in Clavibacter tessellarius

Class: Amino-acid biosynthesis. Proteins placed by automatic annotation (unreviewed entries).

Sub-pathway: phenylpyruvate from prephenate
Step 1 of 1: prephenate dehydratase (EC 4.2.1.51). Genes: B5P24_03145 (A0A225C694)
  prephenate + H(+) = 3-phenylpyruvate + CO2 + H2O [RHEA:21648]
